FMN biosynthesis in Klebsiella pneumoniae IS43

Class: Cofactor biosynthesis. Proteins placed by automatic annotation (unreviewed entries).

Sub-pathway: FMN from riboflavin (ATP route)
Step 1 of 1: riboflavin kinase (EC 2.7.1.26); FAD synthase (EC 2.7.7.2). Genes: W1DFP6
  riboflavin + ATP = FMN + ADP + H(+) [RHEA:14357]
  FMN + ATP + H(+) = FAD + diphosphate [RHEA:17237]
